Organism: Zoysia japonica ssp. nagirizaki
Source: MapMan bin assignment (PLAZA 5.0)

Receptor protein kinase (6):
Zjn_sc00183.1.g00020.1.am.mk, Zjn_sc00279.1.g00060.1.am.mk, Zjn_sc00044.1.g00940.1.am.mk, Zjn_sc01350.1.g00010.1.sm.mk, Zjn_sc00279.1.g00040.1.am.mk, Zjn_sc00279.1.g00050.1.am.mk

MapMan bin: External stimuli response > pathogen > pattern-triggered immunity (PTI) network > nematode elicitor response
Identifier: 26.9.1.3
Parent bin: External stimuli response > pathogen > pattern-triggered immunity (PTI) network
Child terms with annotated genes: External stimuli response > pathogen > pattern-triggered immunity (PTI) network > nematode elicitor response > receptor protein kinase (NILR) (6)
